L-methionine biosynthesis via salvage pathway in Gemmobacter aquatilis

Class: Amino-acid biosynthesis. Proteins placed by automatic annotation (unreviewed entries).

Sub-pathway: S-methyl-5-thio-alpha-D-ribose 1-phosphate from S-methyl-5'-thioadenosine (phosphorylase route)
Step 1 of 1: S-methyl-5'-thioadenosine phosphorylase (EC 2.4.2.28). Genes: mtnP (SAMN04488103_102592, A0A1H8CRS7)
  S-methyl-5'-thioadenosine + phosphate = 5-(methylsulfanyl)-alpha-D-ribose 1-phosphate + adenine [RHEA:11852]
